Citric Acid Cycle in Mycobacterium mageritense DSM 44476 CIP 104973
Subsystem of EMBL GEMs Mycobacterium mageritense DSM 44476 CIP 104973, a genome-scale metabolic model of Mycobacterium mageritense DSM 44476 CIP 104973. It holds 16 reactions and 28 genes.
The model file names no subsystems; reactions are grouped by the subsystem or pathway that their identifiers have in BiGG, VMH, KEGG or MetaCyc, so a group may be only a fragment of its pathway.

1. FRD, EC 1.3.5.1
   FADH2 + Fumarate → FAD + Succinate  (cytosol)
   Genes: WP_036433735.1 and WP_036433736.1 and WP_036433737.1 and WP_036433739.1

2. Succinyl-CoA synthetase (ADP-forming), EC 6.2.1.5
   ATP + CoA + Succinate ⇌ ADP + Phosphate + Succinyl-CoA  (cytosol)
   Genes: WP_036433977.1 and WP_036433979.1

3. Fumarate reductase, EC 1.3.99.1
   2-Demethylmenaquinol 8 + Fumarate → 2-Demethylmenaquinone 8 + Succinate  (cytosol)
   Genes: (WP_036428734.1 and WP_036428737.1 and WP_036428739.1 and WP_073904996.1) or (WP_036428734.1 and WP_036428737.1 and WP_036432825.1 and WP_073904996.1) or (WP_036428734.1 and WP_036428737.1 and WP_036432827.1 and WP_073904996.1)

4. Fumarase, EC 4.2.1.2
   Fumarate + H2O ⇌ L-Malate  (cytosol)
   Genes: WP_036437825.1 or WP_036441238.1

5. Malate dehydrogenase, EC 1.1.1.37
   L-Malate + NAD+ ⇌ H+ + NADH + Oxaloacetate  (cytosol)
   Genes: WP_051578760.1

6. Citrate synthase, EC 2.3.3.3
   Acetyl-CoA + H2O + Oxaloacetate → Citrate + CoA + H+  (cytosol)
   Genes: WP_036433679.1 or WP_036433682.1 or WP_036442450.1

7. Aconitase, EC 4.2.1.3
   Citrate ⇌ Isocitrate  (cytosol)
   Genes: WP_036433229.1 or WP_036441644.1

8. Aconitase (half-reaction B, Isocitrate hydro-lyase), EC 4.2.1.3
   Cis-Aconitate + H2O ⇌ Isocitrate  (cytosol)
   Genes: WP_036429404.1 or WP_036433229.1

9. Isocitrate dehydrogenase (NADP), EC 1.1.1.42
   Isocitrate + NADP+ ⇌ 2-Oxoglutarate + CO2 + NADPH  (cytosol)
   Genes: WP_036428774.1 or WP_036428775.1

10. 2 oxoglutarate decarboxylase, EC 4.1.1.71
   2-Oxoglutarate + H+ → CO2 + Succinic semialdehyde  (cytosol)
   Genes: WP_036437531.1

11. Aconitase (half-reaction A, Citrate hydro-lyase), EC 4.2.1.3
   Citrate ⇌ Cis-Aconitate + H2O  (cytosol)
   Genes: WP_036429404.1 or WP_036433229.1

12. Citrate lyase, EC 4.1.3.6
   Citrate → Acetate + Oxaloacetate  (cytosol)
   Genes: WP_036442429.1

13. Malate dehydrogenase (ubiquinone 8 as acceptor)
   L-Malate + Ubiquinone-8 → Oxaloacetate + Ubiquinol-8  (cytosol)
   Genes: WP_036436882.1 or WP_081812474.1

14. Malate dehydrogenase (menaquinone 8 as acceptor)
   L-Malate + Menaquinone 8 → Menaquinol 8 + Oxaloacetate  (cytosol)
   Genes: WP_036436882.1 or WP_081812474.1

15. Fumarate reductase
   Fumarate + Menaquinol 8 → Menaquinone 8 + Succinate  (cytosol)
   Genes: (WP_036428734.1 and WP_036428737.1 and WP_036428739.1 and WP_073904996.1) or (WP_036428734.1 and WP_036428737.1 and WP_036432825.1 and WP_073904996.1) or (WP_036428734.1 and WP_036428737.1 and WP_036432827.1 and WP_073904996.1)

16. Succinate dehydrogenase, EC 1.3.5.1
   FADH2 + Fumarate → FAD + Succinate  (cytosol)
   Genes: WP_036428785.1 or (WP_036428734.1 and WP_036428737.1 and WP_036428739.1 and WP_073904996.1) or (WP_036428734.1 and WP_036428737.1 and WP_036432825.1 and WP_073904996.1) or (WP_036428734.1 and WP_036428737.1 and WP_036432827.1 and WP_073904996.1)

Genes: WP_036433229.1, WP_036441644.1, WP_036429404.1, WP_036442429.1, WP_036433679.1, WP_036433682.1, WP_036442450.1, WP_036433735.1, WP_036433736.1, WP_036433737.1, WP_036433739.1, WP_036428734.1, WP_036428737.1, WP_036428739.1, WP_073904996.1, WP_036432825.1, WP_036432827.1, WP_036437825.1, WP_036441238.1, WP_036428774.1, WP_036428775.1, WP_051578760.1, WP_036436882.1, WP_081812474.1, WP_036437531.1, WP_036428785.1, WP_036433977.1, WP_036433979.1